Organism: Natrinema J7-2, genome GCF_000281695.1 (Euryarchaeota); 7 of 12 orthologous groups of one pathway present.

- MenF, Isochorismate synthase (COG1169; EC 5.4.4.2): NJ7G_RS12740 (WP_014864885.1, 447 aa)
  chorismate = isochorismate
- MenD, 2-succinyl-5-enolpyruvyl-6-hydroxy-3-cyclohexene-1-carboxylate synthase (COG1165; EC 2.2.1.9): NJ7G_RS12745 (WP_014864886.1, 606 aa)
  isochorismate + 2-oxoglutarate + H(+) = 5-enolpyruvoyl-6-hydroxy-2-succinyl-cyclohex-3-ene-1-carboxylate + CO2
- MenH, 2-succinyl-6-hydroxy-2,4-cyclohexadiene-1-carboxylate synthase (COG0596; EC 4.2.99.20): NJ7G_RS00935 (WP_049888044.1, 268 aa), NJ7G_RS01650 (WP_014862829.1, 303 aa), NJ7G_RS02070 (WP_014862906.1, 261 aa), NJ7G_RS02590 (WP_049888075.1, 289 aa), NJ7G_RS04600 (WP_049888133.1, 263 aa), NJ7G_RS07450 (WP_014863881.1, 361 aa), NJ7G_RS08095 (WP_014864024.1, 277 aa), NJ7G_RS08395 (WP_014864091.1, 264 aa), NJ7G_RS08465 (WP_014864108.1, 284 aa), NJ7G_RS12985 (WP_049888335.1, 302 aa), NJ7G_RS14300 (WP_014865182.1, 270 aa), NJ7G_RS15070 (WP_014865312.1, 275 aa), NJ7G_RS15415 (WP_014865368.1, 314 aa), NJ7G_RS17885 (WP_049888585.1, 282 aa)
  5-enolpyruvoyl-6-hydroxy-2-succinyl-cyclohex-3-ene-1-carboxylate = (1R,6R)-6-hydroxy-2-succinyl-cyclohexa-2,4-diene-1-carboxylate + pyruvate
- MenE/FadK, O-succinylbenzoic acid-CoA ligase (COG0318; EC 6.2.1.26): NJ7G_RS00460 (WP_014862613.1, 517 aa), NJ7G_RS02075 (WP_014862907.1, 418 aa), NJ7G_RS11810 (WP_049888309.1, 549 aa), NJ7G_RS13030 (WP_014864938.1, 540 aa), NJ7G_RS13950 (WP_008458972.1, 522 aa), NJ7G_RS14860 (WP_014865276.1, 525 aa), NJ7G_RS15355 (WP_049888383.1, 550 aa)
  2-succinylbenzoate + ATP + CoA = 2-succinylbenzoyl-CoA + AMP + diphosphate
- MenB, 1,4-dihydroxy-2-naphthoyl-CoA synthase (COG0447; EC 4.1.3.36): NJ7G_RS13050 (WP_008458526.1, 314 aa)
  2-succinylbenzoyl-CoA + H(+) = 1,4-dihydroxy-2-naphthoyl-CoA + H2O
- FadM, 1,4-dihydroxy-2-naphthoyl-CoA hydrolase (COG0824; EC 3.1.2.28): NJ7G_RS14210 (WP_014865167.1, 131 aa), NJ7G_RS15500 (WP_049888388.1, 136 aa)
  1,4-dihydroxy-2-naphthoyl-CoA + H2O = 1,4-dihydroxy-2-naphthoate + CoA + H(+)
- MenA, 1,4-dihydroxy-2-naphthoate polyprenyltransferase (COG1575; EC 2.5.1.74): NJ7G_RS13040 (WP_008458522.1, 314 aa)
  an all-trans-polyprenyl diphosphate + 1,4-dihydroxy-2-naphthoate + H(+) = a 2-demethylmenaquinol + CO2 + diphosphate
Not found in this genome: MenC (COG1441), MqnA (COG1427), Add (COG1816), MtnN (COG0775), MqnD (COG2107)

Pathway or system: Menaquinone biosynthesis.
